Multi-process regulation > Programmed Cell Death (PCD) system > CPR5-CKI signalling pathway > cyclin-dependent kinase inhibitor (SIM)
Capsicum annuum, MapMan bin assignment (PLAZA 5.0)

Identifier: 27.2.9.2
Parent bin: Multi-process regulation > Programmed Cell Death (PCD) system > CPR5-CKI signalling pathway

Genes assigned to this bin (2):
- CAN.G135.30
- CAN.G612.11
